Pathway: Melanogenesis - Chamaea fasciata (wrentit)
KEGG pathway cfai04916
Organism: Chamaea fasciata (wrentit) (Eukaryotes > Animals > Birds > Passeriformes)
Projected from a reference pathway through KEGG orthologs, so not all of it need apply to this organism.
Only part of this genome's gene assignments is listed here.
Class: Organismal Systems > Endocrine system

[Interactions and regulation (reference wiring, genes placed by orthology)]
- GNAS activates ADCY1 group (ADCY1, ADCY2, ADCY5, ADCY6, ADCY7, ADCY8, ADCY9).
- WNT2 group (WNT2, WNT2B, WNT4, WNT5B, WNT5A, WNT6, WNT7B, WNT7A, WNT10A, WNT16, WNT1, 136288994 [WNT11]) activates FZD2 group (FZD2, FZD3, FZD4, FZD5, FZD8, FZD6, FZD7, FZD1, FZD10, FZD9) by phosphorylation.
- FZD2 group activates GNAO1/136288515 [GNAQ] by phosphorylation.
- GNAO1/136288515 [GNAQ] activates DVL3/DVL1 by phosphorylation.
- DVL3/DVL1 inhibits GSK3B.
- GSK3B inhibits CTNNB1 by phosphorylation.
- CTNNB1 activates TCF7/TCF7L2/LEF1.
- TCF7/TCF7L2/LEF1 induces expression of MITF.
- PRKACB activates the complex of EP300/CREBBP + CREB1 group (CREB1, CREB3, CREB3L2, CREB3L1, CREB3L3, CREB3L4) by phosphorylation.
- The complex of EP300/CREBBP + CREB1 group induces expression of MITF.
- KITLG activates KIT.
- KIT activates HRAS/KRAS/NRAS.
- HRAS/KRAS/NRAS activates RAF1.
- RAF1 activates MAP2K1/MAP2K2 by phosphorylation.
- MAP2K1/MAP2K2 activates MAPK1 by phosphorylation.
- MAPK1 activates MITF by phosphorylation.
- MITF induces expression of TYR, TYRP1 and DCT.
- GNAO1 group (GNAO1, GNAI1, GNAI2, GNAI3) activates PLCB4/PLCB1/PLCB2.
- PLCB4/PLCB1/PLCB2 is linked to CALM2/CALM1 via Calcium cation.
- PLCB4/PLCB1/PLCB2 is linked to PRKCA/PRKCB via Diacylglycerol.
- CALM2/CALM1 activates CAMK2D group (CAMK2D, CAMK2G, CAMK2A, CAMK2B).
- PRKCA/PRKCB acts indirectly on PRKACB.
- PRKCB activates TYR by phosphorylation.

[Genes]
- WNT2 (136290150): wingless-type MMTV integration site family, member 2 [K00182]
- WNT2B (136301136): wingless-type MMTV integration site family, member 2 [K00182]
- WNT4 (136300578): wingless-type MMTV integration site family, member 4 [K00408]
- WNT5B (136290296): wingless-type MMTV integration site family, member 5 [K00444]
- WNT5A (136296284): wingless-type MMTV integration site family, member 5 [K00444]
- WNT6 (136292995): wingless-type MMTV integration site family, member 6 [K00445]
- TYR (136285892): tyrosinase [K00505; EC 1.14.18.1]
- TYRP1 (136288776): tyrosinase-related protein 1 [K00506; EC 1.14.18.-]
- WNT7B (136289974): wingless-type MMTV integration site family, member 7 [K00572]
- WNT7A (136296297): wingless-type MMTV integration site family, member 7 [K00572]
- WNT10A (136292994): wingless-type MMTV integration site family, member 10 [K01357]
- 136288994: wingless-type MMTV integration site family, member 11 [K01384]
- WNT16 (136289327): wingless-type MMTV integration site family, member 16 [K01558]
- DCT (136286018): dopachrome tautomerase [K01827; EC 5.3.3.12]
- CTNNB1 (136294786): catenin beta 1 [K02105]
- CALM2 (136286656): calmodulin [K02183]
- CALM1 (136292654): calmodulin [K02183]
- FZD2 (136301929): frizzled 2 [K02235]
- FZD3 (136287421): frizzled 3 [K02329]
- DVL3 (136295125): segment polarity protein dishevelled [K02353]
- DVL1 (136300459): segment polarity protein dishevelled [K02353]
- FZD4 (136305836): frizzled 4 [K02354]
- FZD5 (136293226): frizzled 5/8 [K02375]
- FZD8 (136299059): frizzled 5/8 [K02375]
- FZD6 (136286200): frizzled 6 [K02376]
- FZD7 (136293217): frizzled 1/7 [K02432]
- FZD1 (136297678): frizzled 1/7 [K02432]
- TCF7 (136297406): transcription factor 7 [K02620]
- PRKCA (136299049): classical protein kinase C alpha type [K02677; EC 2.7.11.13]
- HRAS (136292294): GTPase HRas [K02833]
- FZD10 (136298650): frizzled 9/10 [K02842]
- FZD9 (136300000): frizzled 9/10 [K02842]
- GSK3B (136284855): glycogen synthase kinase 3 beta [K03083; EC 2.7.11.26]
- WNT1 (136303851): wingless-type MMTV integration site family, member 1 [K03209]
- PRKACB (136294638): protein kinase A [K04345; EC 2.7.11.11]
- RAF1 (136296399): RAF proto-oncogene serine/threonine-protein kinase [K04366; EC 2.7.11.1]
- MAP2K1 (136297108): mitogen-activated protein kinase kinase 1 [K04368; EC 2.7.12.2]
- MAP2K2 (136302308): mitogen-activated protein kinase kinase 2 [K04369; EC 2.7.12.2]
- MAPK1 (136298879): mitogen-activated protein kinase 1/3 [K04371; EC 2.7.11.24]
- TCF7L2 (136293842): transcription factor 7-like 2 [K04491]
- LEF1 (136291306): lymphoid enhancer-binding factor 1 [K04492]
- EP300 (136289921): E1A/CREB-binding protein [K04498; EC 2.3.1.48]
- CREBBP (136297976): E1A/CREB-binding protein [K04498; EC 2.3.1.48]
- CAMK2D (136290440): calcium/calmodulin-dependent protein kinase (CaM kinase) II [K04515; EC 2.7.11.17]
- CAMK2G (136294053): calcium/calmodulin-dependent protein kinase (CaM kinase) II [K04515; EC 2.7.11.17]
- CAMK2A (136297544): calcium/calmodulin-dependent protein kinase (CaM kinase) II [K04515; EC 2.7.11.17]
- CAMK2B (136302651): calcium/calmodulin-dependent protein kinase (CaM kinase) II [K04515; EC 2.7.11.17]
- GNAO1 (136295766): guanine nucleotide-binding protein G(o) subunit alpha isoform X1 [K04534]
- GNAI1 (136289231): guanine nucleotide-binding protein G(i) subunit alpha [K04630]
- GNAI2 (136296232): guanine nucleotide-binding protein G(i) subunit alpha [K04630]
- GNAI3 (136300996): guanine nucleotide-binding protein G(i) subunit alpha [K04630]
- GNAS (136298149): guanine nucleotide-binding protein G(s) subunit alpha [K04632]
- 136288515: guanine nucleotide-binding protein G(q) subunit alpha [K04634]
- KIT (136291089): proto-oncogene tyrosine-protein kinase Kit [K05091; EC 2.7.10.1]
- KITLG (136289485): KIT ligand [K05461]
- PLCB4 (136286359): phosphatidylinositol phospholipase C, beta [K05858; EC 3.1.4.11]
- PLCB1 (136286360): phosphatidylinositol phospholipase C, beta [K05858; EC 3.1.4.11]
- PLCB2 (136291956): phosphatidylinositol phospholipase C, beta [K05858; EC 3.1.4.11]
- CREB1 (136293228): cyclic AMP-responsive element-binding protein 1 [K05870]
- KRAS (136289709): GTPase KRas [K07827]
- NRAS (136301148): GTPase NRas [K07828]
- ADCY1 (136293550): adenylate cyclase 1 [K08041; EC 4.6.1.1]
- ADCY2 (136291165): adenylate cyclase 2 [K08042; EC 4.6.1.1]
- ADCY5 (136293467): adenylate cyclase 5 [K08045; EC 4.6.1.1]
- ADCY6 (136303772): adenylate cyclase 6 [K08046; EC 4.6.1.1]
- ADCY7 (136295668): adenylate cyclase 7 [K08047; EC 4.6.1.1]
- ADCY8 (136285119): adenylate cyclase 8 [K08048; EC 4.6.1.1]
- ADCY9 (136298027): adenylate cyclase 9 [K08049; EC 4.6.1.1]
- CREB3 (136288162): cyclic AMP-responsive element-binding protein 3 [K09048]
- CREB3L2 (136289750): cyclic AMP-responsive element-binding protein 3 [K09048]
- CREB3L1 (136292377): cyclic AMP-responsive element-binding protein 3 [K09048]
- CREB3L3 (136302302): cyclic AMP-responsive element-binding protein 3 [K09048]
- CREB3L4 (136303196): cyclic AMP-responsive element-binding protein 3 [K09048]
- MITF (136296191): microphthalmia-associated transcription factor [K09455]
- PRKCB (136297915): classical protein kinase C beta type [K19662; EC 2.7.11.13]
